A KEGG organism pathway
Organism: Tunturiibacter gelidiferens (Prokaryotes > Bacteria > Acidobacteriota > Tunturiibacter)
Projected from a reference pathway through KEGG orthologs, so not all of it need apply to this organism.
Only part of this genome's gene assignments is listed here.

[Genes]
  ligA (RBB81_03385): DNA ligase (NAD+) [K01972; EC 6.5.1.2]
  dnaE (RBB81_15990): DNA polymerase III subunit alpha [K02337; EC 2.7.7.7]
  dnaN (RBB81_04930): DNA polymerase III subunit beta [K02338; EC 2.7.7.7]
  dnaX (RBB81_16585): DNA polymerase III subunit gamma/tau [K02343; EC 2.7.7.7]
  mutS (RBB81_16925): DNA mismatch repair protein MutS [K03555]
  mutL (RBB81_20230): DNA mismatch repair protein MutL [K03572]
  xseA (RBB81_20150): exodeoxyribonuclease VII large subunit [K03601; EC 3.1.11.6]
  xseB (RBB81_10080): exodeoxyribonuclease VII small subunit [K03602; EC 3.1.11.6]
  RBB81_04915: Smr/MutS family protein [K07456]
  recJ (RBB81_15105): single-stranded-DNA-specific exonuclease [K07462; EC 3.1.-.-]

This pathway is Mismatch repair - Tunturiibacter gelidiferens.
KEGG pathway tgi03430
Class: Genetic Information Processing > Replication and repair
